A KEGG organism pathway
Organism: Streptomyces glycanivorans (Prokaryotes > Bacteria > Actinomycetota > Streptomyces)
Derived from the reference map by orthology, which does not show that the pathway is active here.
Only part of this genome's gene assignments is listed here.

## Reactions
- GM4 => Galactosylceramide. Galactosylceramide + N-Acetylneuraminate <=> GM4 + H2O (R04018, EC 3.2.1.18). Catalysed by sialidase-1: P8A20_13630.
- GM3 => Lactosylceramide. Lactosylceramide + N-Acetylneuraminate <=> GM3 + H2O (R03491, EC 3.2.1.18). Catalysed by sialidase-1: P8A20_13630.

Name of this pathway: Sphingolipid metabolism - Streptomyces glycanivorans
KEGG pathway sgly00600
Class: Metabolism > Lipid metabolism
